# Autophagy - other - Pteronotus mesoamericanus (Parnell's mustached bat)
KEGG pathway ppam04136
Organism: Pteronotus mesoamericanus (Parnell's mustached bat) (Eukaryotes > Animals > Mammals > Chiroptera)
Projected from a reference pathway through KEGG orthologs, so not all of it need apply to this organism.
Class: Cellular Processes > Transport and catabolism

## Interactions and regulation (reference wiring, genes placed by orthology)
- RPTOR binds MTOR.
- MTOR binds MLST8.
- The complex of RPTOR + MTOR + MLST8 inhibits the complex of ULK2 + ATG13 + ATG101 by phosphorylation.
- The complex of RPTOR + MTOR + MLST8 activates IGBP1/129073777 [IGBP1].
- IGBP1/129073777 [IGBP1] activates PPP2CB/PPP2CA.
- PPP2CB/PPP2CA inhibits the complex of ULK2 + ATG13 + ATG101 by dephosphorylation.
- ULK2 activates ATG13.
- ATG13 binds ATG101.
- PIK3C3 activates 1-Phosphatidyl-D-myo-inositol by phosphorylation.
- ATG10 activates ATG12.
- ATG5 binds ATG12.
- ATG16L1 binds the complex of ATG12 + ATG5.
- The complex of ATG16L1 + ATG12 + ATG5 indirectly activates GABARAP/GABARAPL2/GABARAPL1.
- The complex of ATG16L1 + ATG12 + ATG5 activates ATG3.
- ATG3 activates GABARAP/GABARAPL2/GABARAPL1.
- ATG4D group (ATG4D, ATG4B, ATG4C, ATG4A) activates GABARAP/GABARAPL2/GABARAPL1.
- ATG4D group inhibits the complex of GABARAP/GABARAPL2/GABARAPL1 + Phosphatidylethanolamine.
- ATG7 activates ATG12 and GABARAP/GABARAPL2/GABARAPL1.

## Genes
- PIK3C3 (129078690): phosphatidylinositol 3-kinase catalytic subunit type 3 isoform X1 [K00914; EC 2.7.1.137]
- PPP2CB (129064836): serine/threonine-protein phosphatase 2A catalytic subunit beta isoform [K04382; EC 3.1.3.16]
- PPP2CA (129066683): serine/threonine-protein phosphatase 2A catalytic subunit alpha isoform [K04382; EC 3.1.3.16]
- MTOR (129075656): serine/threonine-protein kinase mTOR [K07203; EC 2.7.11.1]
- RPTOR (129086631): regulatory-associated protein of mTOR [K07204]
- MLST8 (129083602): target of rapamycin complex subunit LST8 isoform X1 [K08266]
- ULK2 (129068766): serine/threonine-protein kinase ULK2 isoform X1 [K08269; EC 2.7.11.1]
- ATG13 (129081446): autophagy-related protein 13 isoform X1 [K08331]
- PIK3R4 (129088426): phosphoinositide 3-kinase regulatory subunit 4 isoform X1 [K08333; EC 2.7.11.1]
- BECN2 (129072892): beclin-2 [K08334]
- BECN1 (129087026): beclin-1 [K08334]
- ATG12 (129083891): ubiquitin-like protein ATG12 [K08336]
- ATG7 (129088049): ubiquitin-like modifier-activating enzyme ATG7 [K08337]
- ATG5 (129067670): autophagy protein 5 [K08339]
- GABARAP (129072324): gamma-aminobutyric acid receptor-associated protein [K08341]
- GABARAPL2 (129075184): gamma-aminobutyric acid receptor-associated protein-like 2 [K08341]
- GABARAPL1 (129085023): gamma-aminobutyric acid receptor-associated protein-like 1 [K08341]
- ATG4D (129061531): cysteine protease ATG4D [K08342; EC 3.4.22.-]
- ATG4B (129068260): cysteine protease ATG4B [K08342; EC 3.4.22.-]
- ATG4C (129070919): cysteine protease ATG4C isoform X1 [K08342; EC 3.4.22.-]
- ATG4A (129076189): cysteine protease ATG4A isoform X1 [K08342; EC 3.4.22.-]
- ATG3 (129073678): ubiquitin-like-conjugating enzyme ATG3 [K08343]
- IGBP1 (129071128): immunoglobulin-binding protein 1 [K17606]
- 129073777: immunoglobulin-binding protein 1-like [K17606]
- ATG10 (129074658): ubiquitin-like-conjugating enzyme ATG10 isoform X1 [K17888]
- ATG16L1 (129068920): autophagy-related protein 16-1 isoform X1 [K17890]
- ATG2B (129065791): autophagy-related protein 2 homolog B isoform X1 [K17906]
- ATG2A (129068593): autophagy-related protein 2 homolog A [K17906]
- ATG9A (129080333): autophagy-related protein 9A isoform X1 [K17907]
- ATG9B (129086737): autophagy-related protein 9B [K17907]
- WIPI2 (129069262): WD repeat domain phosphoinositide-interacting protein 2 isoform X1 [K17908]
- WIPI1 (129070236): WD repeat domain phosphoinositide-interacting protein 1 [K17908]
- ATG101 (129084586): autophagy-related protein 101 [K19730]
